Hexose metabolism in Acetatifactor muris

Class: Carbohydrate metabolism. Proteins placed by automatic annotation (unreviewed entries).

Member: aldose 1-epimerase (EC 5.1.3.3). Genes: mro (AMURIS_01340, A0A2K4ZDU8)
  alpha-D-glucose = beta-D-glucose [RHEA:10264]
